Organism: Davidia involucrata
Source: MapMan bin assignment (PLAZA 5.0)

Genes assigned to this bin (2):
- Dinv12616
- Dinv26481

MapMan bin: Secondary metabolism > terpenoids > cycloartenol biosynthesis > cycloartenol synthase
Identifier: 9.1.5.3
Parent bin: Secondary metabolism > terpenoids > cycloartenol biosynthesis
